Tetrahydrofolate biosynthesis in Mycobacterium marinum M

Class: Cofactor biosynthesis. Proteins placed by automatic annotation (unreviewed entries).

Sub-pathway: 2-amino-4-hydroxy-6-hydroxymethyl-7,8-dihydropteridine diphosphate from 7,8-dihydroneopterin triphosphate
Step 3 of 4: dihydroneopterin aldolase (EC 4.1.2.25); 7,8-dihydroneopterin oxygenase (EC 1.13.11.81). Genes: folB (MMAR_5110, B2HJ51)
  7,8-dihydroneopterin = 6-hydroxymethyl-7,8-dihydropterin + glycolaldehyde [RHEA:10540]
  7,8-dihydroneopterin + O2 = 7,8-dihydroxanthopterin + glycolaldehyde + formate + H(+) [RHEA:45332]
Step 4 of 4: 2-amino-4-hydroxy-6-hydroxymethyldihydropteridine diphosphokinase (EC 2.7.6.3). Genes: folK (MMAR_5109, B2HJ50)
  6-hydroxymethyl-7,8-dihydropterin + ATP = (7,8-dihydropterin-6-yl)methyl diphosphate + AMP + H(+) [RHEA:11412]

Sub-pathway: 7,8-dihydrofolate from 2-amino-4-hydroxy-6-hydroxymethyl-7,8-dihydropteridine diphosphate and 4-aminobenzoate
Step 1 of 2: dihydropteroate synthase (EC 2.5.1.15). Genes: folP1 (MMAR_5111, B2HJ52)
  (7,8-dihydropterin-6-yl)methyl diphosphate + 4-aminobenzoate = 7,8-dihydropteroate + diphosphate [RHEA:19949]

Sub-pathway: 5,6,7,8-tetrahydrofolate from 7,8-dihydrofolate
Step 1 of 1: dihydrofolate reductase (EC 1.5.1.3). Genes: dfrA (MMAR_1957, B2HKY6)
  (6S)-5,6,7,8-tetrahydrofolate + NADP(+) = 7,8-dihydrofolate + NADPH + H(+) [RHEA:15009]

Not placed at a step:
Other members. Genes: folP2 (MMAR_4231, B2HS61)
